AGORA2 Curvibacter gracilis ATCC BAA 807: genome-scale metabolic model of Curvibacter gracilis ATCC BAA 807 (version 2.01)
AGORA2 reconstructs the metabolism of human-associated microbes: drafts from KBase/ModelSEED refined with the DEMETER pipeline (Heinken et al. 2023, PMID 36658342).

The model has 1462 reactions, 1329 metabolites and 984 genes. Metabolites by compartment: cytosol 1083, extracellular space 123, periplasm 123.

Subsystems (reactions, genes):
- Transport, periplasmatic: 257, 0
- Glycerophospholipid metabolism: 177, 29
- Exchange/demand reaction: 131, 111
- Fatty acid synthesis: 124, 83
- Nucleotide interconversion: 53, 36
- Valine, leucine, and isoleucine metabolism: 32, 62
- Lipopolysaccharide biosynthesis: 30, 11
- Glycolysis/gluconeogenesis: 27, 42
- Reactions with no subsystem: 25, 21
- Vitamin B12 metabolism: 24, 16
- Arginine and proline metabolism: 23, 36
- Cell wall biosynthesis: 22, 21
- Folate metabolism: 21, 16
- Glyoxylate and dicarboxylate metabolism: 20, 34
- Phenylalanine metabolism: 19, 32
- Peptide metabolism: 18, 5
- Glycine, serine, alanine, and threonine metabolism: 18, 30
- Terpenoid backbone biosynthesis: 18, 11
- Pentose phosphate pathway: 18, 22
- Ubiquinone and other terpenoid-quinone biosynthesis: 17, 5
- Methionine and cysteine metabolism: 17, 22
- NAD metabolism: 17, 19
- Histidine metabolism: 17, 29
- Citric acid cycle: 16, 17
- Pyruvate metabolism: 16, 39
- Pyrimidine catabolism: 15, 12
- Tryptophan metabolism: 13, 21
- Butanoate metabolism: 13, 35
- Vitamin B2 metabolism: 13, 16
- Tyrosine metabolism: 12, 36
- Purine synthesis: 12, 11
- Starch and sucrose metabolism: 12, 9
- Propanoate metabolism: 10, 36
- Glutamate metabolism: 10, 12
- CoA synthesis: 10, 11
- Benzoate degradation: 9, 18
- Vitamin B6 metabolism: 9, 7
- Fatty acid oxidation: 9, 19
- Aminosugar metabolism: 9, 14
- Thiamine metabolism: 9, 15
- Pyrimidine synthesis: 9, 19
- Heme synthesis: 9, 8
- Lysine metabolism: 8, 8
- Urea cycle: 8, 11
- Alanine and aspartate metabolism: 8, 24
- Glutathione metabolism: 7, 12
- Biotin metabolism: 7, 9
- Nitrogen metabolism: 7, 6
- Fructose and mannose metabolism: 7, 9
- Pentose and glucuronate interconversions: 6, 9
- Purine catabolism: 6, 9
- Sulfur metabolism: 6, 16
- Unassigned: 5, 4
- Beta-alanine metabolism: 4, 10
- Ascorbate and aldarate metabolism: 4, 4
- Tetrahydrobiopterin metabolism: 4, 4
- Cholesterol metabolism: 4, 3
- Others: 4, 8
- Nucleotide salvage pathway: 3, 4
- Inositol phosphate metabolism: 3, 2
- ROS detoxification: 3, 8
- Aminobenzoate degradation: 2, 4
- Nucleotide sugar metabolism: 2, 3
- Galactose metabolism: 2, 5
- tRNA Charging: 2, 2
- Drug metabolism: 2, 0
- Carbon fixation pathways in prokaryotes: 1, 24
- Transport, extracellular: 1, 0
- Miscellaneous: 1, 5
- Biosynthesis of siderophore group nonribosomal peptides: 1, 4
- Aminophosphonate metabolism: 1, 1
- Oxidative phosphorylation: 1, 1
- Selenoamino acid metabolism: 1, 1
- Naphthalene degradation: 1, 2